Biosynthesis of siderophore group nonribosomal peptides in Photorhabdus asymbiotica subsp. asymbiotica (strain ATCC 43949 / 3105-77)
Subsystem of Path2Models BMID000000140447, a genome-scale metabolic model of Photorhabdus asymbiotica subsp. asymbiotica (strain ATCC 43949 / 3105-77). It holds 3 reactions and 6 genes.
The model assigns no subsystems; reactions are grouped by the KEGG pathway of their KEGG reaction, so a group may be only a fragment of its pathway. Arrows are two-way because the pipeline did not curate directions.

1. chorismate hydroxymutase (MNXR3070_i), EC 5.4.4.2, 5.4.99.6
   chorismate(2-) <-> isochorismate(2-)  (intracellular)
   Genes: PAU_00892 or MetaCyc_GJQ0_933_MONOMER

2. Isochorismate pyruvate-hydrolase (MNXR3071_i), EC 3.3.2.1
   H2O + isochorismate(2-) <-> 2,3-dihydroxy-2,3-dihydrobenzoate + pyruvate  (intracellular)
   Genes: PAU_00894 or MetaCyc_GJQ0_935_MONOMER

3. 2,3-dihydro-2,3-dihydroxybenzoate:NAD+ oxidoreductase (MNXR1542_i), EC 1.3.1.28
   H(+) + NADH(2-) + 2,3-dihydroxybenzoate <-> 2,3-dihydroxy-2,3-dihydrobenzoate + NAD(+)  (intracellular)
   Genes: PAU_00895 or MetaCyc_GJQ0_936_MONOMER